# RNA biosynthesis > RNA polymerase II-dependent transcription > transcription elongation > ELONGATOR transcription elongation complex > component ELP1

Organism: Glycine max
Source: MapMan bin assignment (PLAZA 5.0)

Genes assigned to this bin (1):
- LOC100526992 (elongator complex protein)

Identifier: 15.3.5.2.1
Parent bin: RNA biosynthesis > RNA polymerase II-dependent transcription > transcription elongation > ELONGATOR transcription elongation complex
